NAD(+) biosynthesis in Rhodnius neglectus

Class: Cofactor biosynthesis. Proteins placed by automatic annotation (unreviewed entries).

Sub-pathway: nicotinate D-ribonucleotide from nicotinate
Step 1 of 1: nicotinate phosphoribosyltransferase (EC 6.3.4.21). Genes: A0A0N7Z8J2
  5-phospho-alpha-D-ribose 1-diphosphate + nicotinate + ATP + H2O = nicotinate beta-D-ribonucleotide + ADP + phosphate + diphosphate [RHEA:36163]

Sub-pathway: deamido-NAD(+) from nicotinate D-ribonucleotide
Step 1 of 1: nicotinate-nucleotide adenylyltransferase (EC 2.7.7.18); nicotinamide-nucleotide adenylyltransferase (EC 2.7.7.1). Genes: A0A0P4VTN6
  nicotinate beta-D-ribonucleotide + ATP + H(+) = deamido-NAD(+) + diphosphate [RHEA:22860]
  beta-nicotinamide D-ribonucleotide + ATP + H(+) = diphosphate + NAD(+) [RHEA:21360]

Not placed at a step:
Other members. Genes: A0A0P4VHI2
